A KEGG organism pathway
Organism: Oryzias latipes (Japanese medaka) (Eukaryotes > Animals > Fishes > other Teleostei)
Genes are placed on KEGG's reference pathway by orthology. The organism may not use every step.

## Reaction sequence 1
(1) Uracil <=> 5,6-Dihydrouracil. 5,6-Dihydrouracil + NADP+ <=> Uracil + NADPH + H+ (R00978, EC 1.3.1.2). Catalysed by dihydropyrimidine dehydrogenase (NADP+): dpydb (101175598).
(2) 5,6-Dihydrouracil <=> 3-Ureidopropionate. 5,6-Dihydrouracil + H2O <=> 3-Ureidopropionate (R02269, EC 3.5.2.2). Catalysed by dihydropyrimidinase: dpys (101161186).
(3) 3-Ureidopropionate => beta-Alanine. 3-Ureidopropionate + H2O <=> beta-Alanine + CO2 + Ammonia (R00905, EC 3.5.1.6). Catalysed by beta-ureidopropionase: upb1 (101160078).
(4) New starting compound: Thymine <=> (R)-5,6-Dihydrothymine. (R)-5,6-Dihydrothymine + NADP+ <=> Thymine + NADPH + H+ (R01415, EC 1.3.1.2). Catalysed by dihydropyrimidine dehydrogenase (NADP+): dpydb.
(5) (R)-5,6-Dihydrothymine <=> (R)-3-Ureidoisobutyrate. (R)-5,6-Dihydrothymine + H2O <=> (R)-3-Ureidoisobutyrate (R03055, EC 3.5.2.2). Catalysed by dihydropyrimidinase: dpys.
(6) (R)-3-Ureidoisobutyrate => (R)-3-Amino-2-methylpropanoate. (R)-3-Ureidoisobutyrate + H2O <=> (R)-3-Amino-2-methylpropanoate + CO2 + Ammonia (R04666, EC 3.5.1.6). Catalysed by beta-ureidopropionase: upb1.

## Reaction sequence 2
(1) UDP => dUDP. dUDP + Thioredoxin disulfide + H2O <=> Thioredoxin + UDP (R02018, EC 1.17.4.1). Catalysed by ribonucleoside-diphosphate reductase subunit M1: 101156995, 101156188; ribonucleoside-diphosphate reductase subunit M2: rrm2b (101164326), 101166844, 101158912.
(2) dUDP <=> dUTP. ATP + dUDP <=> ADP + dUTP (R02331, EC 2.7.4.6). Catalysed by nucleoside-diphosphate kinase: nme4 (101175406), nme3 (101158025), nme7 (101164143), 101161287, nme6 (101167585), 101158485; adenylate/nucleoside-diphosphate kinase: ak9 (101164118).
(3) dUTP => dUMP. dUTP + H2O <=> dUMP + Diphosphate (R02100, EC 3.6.1.23). Catalysed by dUTP diphosphatase: dut (101171897).
(4) dUMP => dTMP. dUMP + 5,10-Methylenetetrahydrofolate <=> Dihydrofolate + dTMP (R02101, EC 2.1.1.45). Catalysed by thymidylate synthase: tyms (101158062).
(5) dTMP => dTDP. ATP + dTMP <=> ADP + dTDP (R02094, EC 2.7.4.9). Catalysed by dTMP kinase: dtymk (101155671).
(6) dTDP <=> dTTP. ATP + dTDP <=> ADP + dTTP (R02093, EC 2.7.4.6). Catalysed by nucleoside-diphosphate kinase: nme4, nme3, nme7, 101161287, nme6, 101158485; adenylate/nucleoside-diphosphate kinase: ak9.

## Reaction sequence 3
(1) UMP <=> UDP. ATP + UMP <=> ADP + UDP (R00158, EC 2.7.4.14). Catalysed by UMP-CMP kinase: cmpk1 (101156041); UMP-CMP kinase 2, mitochondrial: cmpk2 (101154834).
(2) UDP <=> UTP. ATP + UDP <=> ADP + UTP (R00156, EC 2.7.4.6). Catalysed by nucleoside-diphosphate kinase: nme4, nme3, nme7, 101161287, nme6, 101158485; adenylate/nucleoside-diphosphate kinase: ak9.
(3) UTP => CTP. ATP + UTP + Ammonia <=> ADP + Orthophosphate + CTP (R00571, EC 6.3.4.2). Catalysed by CTP synthase: ctps1a (101156102), 101165095. Alternatively: ATP + UTP + L-Glutamine + H2O <=> ADP + Orthophosphate + CTP + L-Glutamate (R00573, EC 6.3.4.2). Catalysed by CTP synthase: ctps1a, 101165095.
(4) CTP <=> CDP. ATP + CDP <=> ADP + CTP (R00570, EC 2.7.4.6). Catalysed by nucleoside-diphosphate kinase: nme4, nme3, nme7, 101161287, nme6, 101158485; adenylate/nucleoside-diphosphate kinase: ak9.

## Reaction sequence 4
(1) ADP => dADP. dADP + Thioredoxin disulfide + H2O <=> Thioredoxin + ADP (R02017, EC 1.17.4.1). Catalysed by ribonucleoside-diphosphate reductase subunit M1: 101156995, 101156188; ribonucleoside-diphosphate reductase subunit M2: rrm2b, 101166844, 101158912.
(2) dADP => dATP. ATP + dADP <=> ADP + dATP (R01137, EC 2.7.4.6). Catalysed by nucleoside-diphosphate kinase: nme4, nme3, nme7, 101161287, nme6, 101158485; adenylate/nucleoside-diphosphate kinase: ak9.
(3) New starting compound: GDP => dGDP. dGDP + Thioredoxin disulfide + H2O <=> GDP + Thioredoxin (R02019, EC 1.17.4.1). Catalysed by ribonucleoside-diphosphate reductase subunit M1: 101156995, 101156188; ribonucleoside-diphosphate reductase subunit M2: rrm2b, 101166844, 101158912.
(4) dGDP => dGTP. ATP + dGDP <=> ADP + dGTP (R01857, EC 2.7.4.6). Catalysed by nucleoside-diphosphate kinase: nme4, nme3, nme7, 101161287, nme6, 101158485; adenylate/nucleoside-diphosphate kinase: ak9.
(5) New starting compound: CDP => dCDP. dCDP + Thioredoxin disulfide + H2O <=> Thioredoxin + CDP (R02024, EC 1.17.4.1). Catalysed by ribonucleoside-diphosphate reductase subunit M1: 101156995, 101156188; ribonucleoside-diphosphate reductase subunit M2: rrm2b, 101166844, 101158912.
(6) dCDP <=> dCTP. ATP + dCDP <=> ADP + dCTP (R02326, EC 2.7.4.6). Catalysed by nucleoside-diphosphate kinase: nme4, nme3, nme7, 101161287, nme6, 101158485; adenylate/nucleoside-diphosphate kinase: ak9.
(7) New starting compound: UDP => dUDP. Reaction R02018 (101156995, 101156188, rrm2b, 101166844, 101158912), as in step 1 of reaction sequence 2.
(8) dUDP <=> dUTP. Reaction R02331 (nme4, nme3, nme7, 101161287, nme6, 101158485, ak9), as in step 2 of reaction sequence 2.

## Reaction sequence 5
(1) L-Glutamine => Carbamoyl phosphate. 2 ATP + L-Glutamine + HCO3- + H2O <=> 2 ADP + Orthophosphate + L-Glutamate + Carbamoyl phosphate (R00575, EC 6.3.5.5). Catalysed by carbamoyl-phosphate synthase / aspartate carbamoyltransferase / dihydroorotase: cad (101175119).
(2) Carbamoyl phosphate => N-Carbamoyl-L-aspartate. Carbamoyl phosphate + L-Aspartate <=> Orthophosphate + N-Carbamoyl-L-aspartate (R01397, EC 2.1.3.2). Catalysed by carbamoyl-phosphate synthase / aspartate carbamoyltransferase / dihydroorotase: cad.
(3) N-Carbamoyl-L-aspartate <=> (S)-Dihydroorotate. (S)-Dihydroorotate + H2O <=> N-Carbamoyl-L-aspartate (R01993, EC 3.5.2.3). Catalysed by carbamoyl-phosphate synthase / aspartate carbamoyltransferase / dihydroorotase: cad.
(4) (S)-Dihydroorotate <=> Orotate. (S)-Dihydroorotate + Quinone <=> Orotate + Hydroquinone (R01868, EC 1.3.5.2). Catalysed by dihydroorotate dehydrogenase: dhodh (101170010).
(5) Orotate + 5-Phospho-alpha-D-ribose 1-diphosphate <=> Orotidine 5'-phosphate. Orotidine 5'-phosphate + Diphosphate <=> Orotate + 5-Phospho-alpha-D-ribose 1-diphosphate (R01870, EC 2.4.2.10). Catalysed by uridine monophosphate synthetase: umps (101156482).
(6) Orotidine 5'-phosphate => UMP. Orotidine 5'-phosphate <=> UMP + CO2 (R00965, EC 4.1.1.23). Catalysed by uridine monophosphate synthetase: umps.

## Further reactions
  UMP => Uridine. UMP + H2O <=> Uridine + Orthophosphate (R00963, EC 3.1.3.5). Catalysed by 5'-nucleotidase: 101156450, nt5c2b (101161612), nt5c2l1 (101174682), nt5c1aa (101170199), 101160882, nt5c1bb (101163217); 5'-nucleotidase: 101168262, 101174549.
  Uridine => UMP. ATP + Uridine <=> ADP + UMP (R00964, EC 2.7.1.48). Catalysed by uridine kinase: uckl1b (101163411), uck1 (101165742), uck2b (101155299), si:ch211-243j20.2 (101167009), uckl1a (101173865).
  Uracil <=> Pseudouridine 5'-phosphate. Uracil + D-Ribose 5-phosphate <=> Pseudouridine 5'-phosphate + H2O (R01055, EC 4.2.1.70). Catalysed by pseudouridylate synthase / pseudouridine kinase: zgc:136858 (101173144).
  Uridine => UMP. UTP + Uridine <=> UDP + UMP (R00967). Catalysed by uridine kinase: uckl1b, uck1, uck2b, si:ch211-243j20.2, uckl1a.
  Uridine => UMP. GTP + Uridine <=> GDP + UMP (R00968, EC 2.7.1.48). Catalysed by uridine kinase: uckl1b, uck1, uck2b, si:ch211-243j20.2, uckl1a.
  Uridine => UMP. ITP + Uridine <=> IDP + UMP (R00970). Catalysed by uridine kinase: uckl1b, uck1, uck2b, si:ch211-243j20.2, uckl1a.
  Uridine <=> Uracil. Uridine + Orthophosphate <=> Uracil + alpha-D-Ribose 1-phosphate (R01876, EC 2.4.2.3). Catalysed by uridine phosphorylase: upp1 (101163602), upp2 (101174143).
  Uridine => UMP. dGTP + Uridine <=> dGDP + UMP (R01880). Catalysed by uridine kinase: uckl1b, uck1, uck2b, si:ch211-243j20.2, uckl1a.
  Uridine => UMP. dTTP + Uridine <=> dTDP + UMP (R02097). Catalysed by uridine kinase: uckl1b, uck1, uck2b, si:ch211-243j20.2, uckl1a.
  Uridine => UMP. dCTP + Uridine <=> dCDP + UMP (R02327). Catalysed by uridine kinase: uckl1b, uck1, uck2b, si:ch211-243j20.2, uckl1a.
  Uridine => UMP. dUTP + Uridine <=> dUDP + UMP (R02332). Catalysed by uridine kinase: uckl1b, uck1, uck2b, si:ch211-243j20.2, uckl1a.
  UDP => UMP. UDP + H2O <=> UMP + Orthophosphate (R00155, EC 3.6.1.5, 3.6.1.6). Catalysed by apyrase: entpd1 (101166588); ectonucleoside triphosphate diphosphohydrolase 5/6: entpd6 (101173329), entpd5a (101165115), entpd5b (101158069); soluble calcium-activated nucleotidase 1: cant1a (101171168), cant1b (101172636); ectonucleoside triphosphate diphosphohydrolase 4: entpd4 (101172088).
  dUMP => dUDP. ATP + dUMP <=> ADP + dUDP (R02098, EC 2.7.4.9). Catalysed by dTMP kinase: dtymk.
  dUMP => Deoxyuridine. dUMP + H2O <=> Deoxyuridine + Orthophosphate (R02102, EC 3.1.3.5, 3.1.3.89). Catalysed by 5'-nucleotidase: 101156450, nt5c2b, nt5c2l1, nt5c1aa, 101160882, nt5c1bb; 5'-deoxynucleotidase: hddc2 (101158656); 5'-nucleotidase: 101168262, 101174549.
  Deoxyuridine => dUMP. ATP + Deoxyuridine <=> ADP + dUMP (R02099, EC 2.7.1.21). Catalysed by thymidine kinase: tk1 (101157597), tk2 (101158333).
  Deoxyuridine <=> Uracil. Deoxyuridine + Orthophosphate <=> Uracil + 2-Deoxy-D-ribose 1-phosphate (R02484, EC 2.4.2.3, 2.4.2.4). Catalysed by uridine phosphorylase: upp1, upp2; thymidine phosphorylase: tymp (101159551).
  dTMP => Thymidine. dTMP + H2O <=> Thymidine + Orthophosphate (R01569, EC 3.1.3.5, 3.1.3.89). Catalysed by 5'-nucleotidase: 101156450, nt5c2b, nt5c2l1, nt5c1aa, 101160882, nt5c1bb; 5'-deoxynucleotidase: hddc2; 5'-nucleotidase: 101168262, 101174549.
  Thymidine => dTMP. ATP + Thymidine <=> ADP + dTMP (R01567, EC 2.7.1.21). Catalysed by thymidine kinase: tk1, tk2.
  Thymidine <=> Thymine + 2-Deoxy-D-ribose 1-phosphate. Thymidine + Orthophosphate <=> Thymine + 2-Deoxy-D-ribose 1-phosphate (R01570, EC 2.4.2.4). Catalysed by thymidine phosphorylase: tymp.
  dTDP => dTMP. dTDP + H2O <=> dTMP + Orthophosphate (R02092, EC 3.6.1.5). Catalysed by apyrase: entpd1.
  dTTP => dTDP. dTTP + H2O <=> dTDP + Orthophosphate (R02095, EC 3.6.1.5). Catalysed by apyrase: entpd1.
  dTTP => dTMP. dTTP + H2O <=> dTMP + Diphosphate (R11323, EC 3.6.1.9, 3.6.1.-). Catalysed by ectonucleotide pyrophosphatase/phosphodiesterase family member 1/3: 101171013, enpp1 (101155077); putative bifunctional nucleoside triphosphate pyrophosphatase / methyltransferase: asmtl (101167082).
  UTP => UDP. UTP + H2O <=> UDP + Orthophosphate (R00159, EC 3.6.1.5). Catalysed by apyrase: entpd1.
  UTP => UMP. UTP + H2O <=> UMP + Diphosphate (R00662, EC 3.6.1.9, 3.6.1.-). Catalysed by ectonucleotide pyrophosphatase/phosphodiesterase family member 1/3: 101171013, enpp1; putative bifunctional nucleoside triphosphate pyrophosphatase / methyltransferase: asmtl.
  CTP => CMP. CTP + H2O <=> CMP + Diphosphate (R00515, EC 3.6.1.9, 3.6.1.-). Catalysed by ectonucleotide pyrophosphatase/phosphodiesterase family member 1/3: 101171013, enpp1; putative bifunctional nucleoside triphosphate pyrophosphatase / methyltransferase: asmtl.
  Cytidine => CMP. ATP + Cytidine <=> ADP + CMP (R00513, EC 2.7.1.48). Catalysed by uridine kinase: uckl1b, uck1, uck2b, si:ch211-243j20.2, uckl1a.
  CMP => Cytidine. CMP + H2O <=> Cytidine + Orthophosphate (R00511, EC 3.1.3.5, 3.1.3.91). Catalysed by 5'-nucleotidase: 101156450, nt5c2b, nt5c2l1, nt5c1aa, 101160882, nt5c1bb; 5'-nucleotidase: 101168262, 101174549; 7-methylguanosine nucleotidase: 101159944, nt5c3a (101160939), 101161059.
  Cytidine => CMP. UTP + Cytidine <=> UDP + CMP (R00516). Catalysed by uridine kinase: uckl1b, uck1, uck2b, si:ch211-243j20.2, uckl1a.
  CMP <=> CDP. ATP + CMP <=> ADP + CDP (R00512, EC 2.7.4.14). Catalysed by UMP-CMP kinase: cmpk1; UMP-CMP kinase 2, mitochondrial: cmpk2.
  CDP => CMP. CDP + H2O <=> CMP + Orthophosphate (R00514, EC 3.6.1.5). Catalysed by apyrase: entpd1.
  dCTP => dCMP. dCTP + H2O <=> dCMP + Diphosphate (R01668, EC 3.6.1.12). Catalysed by dCTP diphosphatase: dctpp1 (101157671).
  dCMP => dUMP. dCMP + H2O <=> dUMP + Ammonia (R01663, EC 3.5.4.12). Catalysed by dCMP deaminase: dctd (101161120).
  dCMP => Deoxycytidine. dCMP + H2O <=> Deoxycytidine + Orthophosphate (R01664, EC 3.1.3.5, 3.1.3.89). Catalysed by 5'-nucleotidase: 101156450, nt5c2b, nt5c2l1, nt5c1aa, 101160882, nt5c1bb; 5'-deoxynucleotidase: hddc2; 5'-nucleotidase: 101168262, 101174549.
  Deoxycytidine => dCMP. ATP + Deoxycytidine <=> ADP + dCMP (R01666, EC 2.7.1.74). Catalysed by deoxycitidine/deoxyadenosine/deoxyguanosine kinase: dck (101157232), zgc:110540 (101155710).
  dCMP <=> dCDP. ATP + dCMP <=> ADP + dCDP (R01665, EC 2.7.4.14). Catalysed by UMP-CMP kinase: cmpk1; UMP-CMP kinase 2, mitochondrial: cmpk2.
  2'-Deoxy-5-hydroxymethylcytidine-5'-diphosphate => 2'-Deoxy-5-hydroxymethylcytidine-5'-triphosphate. 2'-Deoxy-5-hydroxymethylcytidine-5'-diphosphate + ATP <=> 2'-Deoxy-5-hydroxymethylcytidine-5'-triphosphate + ADP (R00139, EC 2.7.4.6). Catalysed by nucleoside-diphosphate kinase: nme4, nme3, nme7, 101161287, nme6, 101158485.
  Deoxycytidine => Deoxyuridine. Deoxycytidine + H2O <=> Deoxyuridine + Ammonia (R02485, EC 3.5.4.5). Catalysed by cytidine deaminase: cda (101171740).
  Cytidine => CMP. GTP + Cytidine <=> GDP + CMP (R00517, EC 2.7.1.48). Catalysed by uridine kinase: uckl1b, uck1, uck2b, si:ch211-243j20.2, uckl1a.
  Cytidine => CMP. dATP + Cytidine <=> dADP + CMP (R01548). Catalysed by uridine kinase: uckl1b, uck1, uck2b, si:ch211-243j20.2, uckl1a.
  Cytidine => Uridine. Cytidine + H2O <=> Uridine + Ammonia (R01878, EC 3.5.4.5). Catalysed by cytidine deaminase: cda.
  Cytidine => CMP. dGTP + Cytidine <=> dGDP + CMP (R02091). Catalysed by uridine kinase: uckl1b, uck1, uck2b, si:ch211-243j20.2, uckl1a.
  Cytidine => CMP. dCTP + Cytidine <=> dCDP + CMP (R02371). Catalysed by uridine kinase: uckl1b, uck1, uck2b, si:ch211-243j20.2, uckl1a.
  Cytidine => CMP. dUTP + Cytidine <=> dUDP + CMP (R02372). Catalysed by uridine kinase: uckl1b, uck1, uck2b, si:ch211-243j20.2, uckl1a.
  CTP => CDP. CTP + H2O <=> CDP + Orthophosphate (R00569, EC 3.6.1.5). Catalysed by apyrase: entpd1.
  P1,P4-Bis(5'-uridyl) tetraphosphate => UTP. P1,P4-Bis(5'-uridyl) tetraphosphate + H2O <=> UTP + UMP (R00969, EC 3.6.1.17). Catalysed by bis(5'-nucleosidyl)-tetraphosphatase: nudt2 (101167782).
  Pseudouridine => Pseudouridine 5'-phosphate. ATP + Pseudouridine <=> ADP + Pseudouridine 5'-phosphate (R03315, EC 2.7.1.83). Catalysed by pseudouridylate synthase / pseudouridine kinase: zgc:136858.

## Compounds on the reference map, across all species
UDP; DNA; RNA; CMP; CTP; L-Glutamine; UTP; Urea; beta-Alanine; UMP; Uracil; CDP; 5-Phospho-alpha-D-ribose 1-diphosphate; Carbamoyl phosphate; Thymine; Thymidine; 3-Oxopropanoate; dCMP; Orotate; Uridine; (S)-Dihydroorotate; dTDP; dTMP; dUMP; Cytosine; Malonate; 5,6-Dihydrouracil; N-Carbamoyl-L-aspartate; dCTP; dTTP; dUTP; Cytidine; Deoxyuridine; 2-Deoxy-D-ribose 1-phosphate; dCDP; Barbiturate; Deoxycytidine; 3',5'-Cyclic CMP; 3-Hydroxypropanoate; Orotidine 5'-phosphate; Pseudouridine 5'-phosphate; (R)-3-Amino-2-methylpropanoate; dUDP; 3'-UMP; Carbamate; Pseudouridine; Methylmalonate; 2',3'-Cyclic CMP; 2',3'-Cyclic UMP; 5-Methylcytosine; 3-Ureidopropionate; 5-Hydroxymethyldeoxycytidylate; 5-Methylbarbiturate; 3'-CMP; P1,P4-Bis(5'-uridyl) tetraphosphate; 2'-Deoxy-5-hydroxymethylcytidine-5'-diphosphate; 2'-Deoxy-5-hydroxymethylcytidine-5'-triphosphate; 3-Oxo-3-ureidopropanoate; (Z)-3-Ureidoacrylate peracid; (Z)-3-Peroxyaminoacrylate; Aminoacrylate; Ureidoacrylate; 3-Oxo-3-ureidoisobutyrate; (R)-5,6-Dihydrothymine; (R)-3-Ureidoisobutyrate; 3',5'-Cyclic UMP

This pathway is Pyrimidine metabolism - Oryzias latipes (Japanese medaka).
KEGG pathway ola00240
Class: Metabolism > Nucleotide metabolism

## Modules complete in this genome
  Pyrimidine degradation, uracil => beta-alanine, thymine => 3-aminoisobutanoate (M00046)
  Pyrimidine ribonucleotide biosynthesis, UMP => UDP/UTP,CDP/CTP (M00052)
  Deoxyribonucleotide biosynthesis, ADP/GDP/CDP/UDP => dATP/dGTP/dCTP/dUTP (M00053)
  Pyrimidine deoxyribonucleotide biosynthesis, UDP => dTTP (M00938)

## Related pathways
  Pentose phosphate pathway; Arginine biosynthesis; Alanine, aspartate and glutamate metabolism; Valine, leucine and isoleucine degradation; beta-Alanine metabolism
